Organism: Trochodendron aralioides
Source: MapMan bin assignment (PLAZA 5.0)

Genes assigned to this bin (2):
- TAR633G0771
- TAR636G3193

MapMan bin: Cell cycle organisation > DNA replication > elongation > DNA-tracking platform > PCNA sliding clamp loader complex > component RFC1
Identifier: 13.2.3.4.2.1
Parent bin: Cell cycle organisation > DNA replication > elongation > DNA-tracking platform > PCNA sliding clamp loader complex
